One subsystem of 16bestgem Ectocarpus crouaniorum 2c MALE, a genome-scale metabolic model of Ectocarpus crouaniorum: 5 reactions and 17 genes.

reaction | equation | compartment | EC | gene rule | PMID
rxn07456 | 2 ATP + hydrogencarbonate + ammonium => phosphate + 2 H+ + 2 ADP + carbamoyl phosphate | cytosol | - | (E_crouaniorum_2c_M_contig4_11629_1) or (E_crouaniorum_2c_M_contig3_9265_1) or (E_crouaniorum_2c_M_contig14_2940_1) | -
Carbamoyl-phosphate:L-ornithine carbamoyltransferase | L-ornithine + carbamoyl phosphate <=> H+ + L-citrulline + phosphate | cytosol | - | (E_crouaniorum_2c_M_contig6_15591_1) or (E_crouaniorum_2c_M_contig16_3534_1) | -
L-Citrulline:L-aspartate ligase (AMP-forming) | L-aspartate + L-citrulline + ATP => H+ + L-arginino-succinate + diphosphate + AMP | cytosol | - | E_crouaniorum_2c_M_contig42_12540_1 | -
N-(L-Argininosuccinate) arginie-lyase | L-arginino-succinate <=> L-arginine + fumarate | cytosol | - | (E_crouaniorum_2c_M_contig1_593_1) or (E_crouaniorum_2c_M_contig8_16869_1) | -
L-Arginine amidinohydrolase | H2O + L-arginine <=> urea + L-ornithine | cytosol | - | (E_crouaniorum_2c_M_contig14_2767_1) or (E_crouaniorum_2c_M_contig4_12128_1) or (E_crouaniorum_2c_M_contig13_2322_1) or (E_crouaniorum_2c_M_contig7_16582_1 and E_crouaniorum_2c_M_contig37_11229_1) or (E_crouaniorum_2c_M_contig21_6163_1) or (E_crouaniorum_2c_M_contig28_8287_1) or (E_crouaniorum_2c_M_contig53_14676_1) or (E_crouaniorum_2c_M_contig13_2321_1) | -

Subsystem: urea cycle